Regulon: Manes.18G014400 targets
Species: Manihot esculenta
Database: PlantRegMap
Method: promoter scan with the factor's binding motif, no further support

Genes with the motif in their promoter (640):
Manes.01G013000, Manes.01G015900, Manes.01G023000, Manes.01G026100, Manes.01G035400, Manes.01G036000, Manes.01G038700, Manes.01G043400, Manes.01G047800, Manes.01G055800, Manes.01G060600, Manes.01G065100, Manes.01G069100, Manes.01G069400, Manes.01G073200, Manes.01G090100, Manes.01G094400, Manes.01G104300, Manes.01G104900, Manes.01G106900, Manes.01G109400, Manes.01G110100, Manes.01G126900, Manes.01G135500, Manes.01G136500,
Manes.01G136600, Manes.01G137100, Manes.01G146300, Manes.01G149300, Manes.01G151300, Manes.01G154200, Manes.01G154500, Manes.01G155600, Manes.01G160700, Manes.01G169500, Manes.01G170700, Manes.01G173400, Manes.01G174100, Manes.01G174900, Manes.01G179600, Manes.01G188600, Manes.01G189500, Manes.01G198600, Manes.01G216300, Manes.01G221500, Manes.01G225900, Manes.01G226000, Manes.01G227300, Manes.01G230800, Manes.01G236900,
Manes.01G248600, Manes.01G249600, Manes.01G253800, Manes.01G261000, Manes.01G269500, Manes.01G270300, Manes.01G270400, Manes.02G000500, Manes.02G002500, Manes.02G008400, Manes.02G011100, Manes.02G016100, Manes.02G017400, Manes.02G018300, Manes.02G031800, Manes.02G052200, Manes.02G078100, Manes.02G079000, Manes.02G081000, Manes.02G081600, Manes.02G083800, Manes.02G092100, Manes.02G095700, Manes.02G101400, Manes.02G104400,
Manes.02G106100, Manes.02G106900, Manes.02G108100, Manes.02G118200, Manes.02G125300, Manes.02G126300, Manes.02G126400, Manes.02G131100, Manes.02G141000, Manes.02G153500, Manes.02G164400, Manes.02G171900, Manes.02G172000, Manes.02G174500, Manes.02G179300, Manes.02G183100, Manes.02G186800, Manes.02G191200, Manes.02G206400, Manes.02G209700, Manes.02G211200, Manes.02G222100, Manes.02G225600, Manes.03G002300, Manes.03G005900,
Manes.03G006200, Manes.03G008800, Manes.03G024200, Manes.03G025100, Manes.03G030600, Manes.03G044300, Manes.03G045500, Manes.03G050700, Manes.03G060400, Manes.03G062300, Manes.03G064300, Manes.03G064500, Manes.03G066000, Manes.03G071100, Manes.03G112500, Manes.03G116900, Manes.03G126400, Manes.03G129000, Manes.03G129600, Manes.03G135300, Manes.03G136200, Manes.03G149400, Manes.03G156600, Manes.03G158100, Manes.03G173200,
Manes.03G177400, Manes.03G179100, Manes.03G184900, Manes.03G185200, Manes.03G186400, Manes.03G193500, Manes.03G198900, Manes.03G202700, Manes.03G204100, Manes.03G211400, Manes.03G212700, Manes.04G005200, Manes.04G009300, Manes.04G011200, Manes.04G018200, Manes.04G020000, Manes.04G054300, Manes.04G058000, Manes.04G058100, Manes.04G064500, Manes.04G066200, Manes.04G084800, Manes.04G095800, Manes.04G106400, Manes.04G109000,
Manes.04G109600, Manes.04G117500, Manes.04G138200, Manes.04G139700, Manes.04G152000, Manes.04G155100, Manes.04G155600, Manes.04G164500, Manes.05G002300, Manes.05G020300, Manes.05G024200, Manes.05G042400, Manes.05G042700, Manes.05G051500, Manes.05G060100, Manes.05G066100, Manes.05G066500, Manes.05G077200, Manes.05G088400, Manes.05G092500, Manes.05G093900, Manes.05G094400, Manes.05G101100, Manes.05G106000, Manes.05G131000,
Manes.05G131600, Manes.05G131700, Manes.05G140200, Manes.05G145300, Manes.05G151700, Manes.05G152500, Manes.05G152700, Manes.05G161400, Manes.05G168500, Manes.05G173400, Manes.05G177600, Manes.05G183700, Manes.05G184100, Manes.05G188600, Manes.05G189800, Manes.05G192000, Manes.05G192700, Manes.05G193800, Manes.05G205100, Manes.06G002500, Manes.06G023200, Manes.06G028900, Manes.06G029100, Manes.06G031900, Manes.06G039700,
Manes.06G049800, Manes.06G059700, Manes.06G078300, Manes.06G081600, Manes.06G082600, Manes.06G084200, Manes.06G098800, Manes.06G099800, Manes.06G100100, Manes.06G126900, Manes.06G130100, Manes.06G140600, Manes.06G142900, Manes.06G146200, Manes.06G148300, Manes.06G148800, Manes.06G149100, Manes.06G154700, Manes.06G164600, Manes.06G166500, Manes.06G166600, Manes.06G171500, Manes.06G178100, Manes.06G178700, Manes.07G003400,
Manes.07G006200, Manes.07G009500, Manes.07G018700, Manes.07G030500, Manes.07G040600, Manes.07G042600, Manes.07G045700, Manes.07G052800, Manes.07G056300, Manes.07G060300, Manes.07G060500, Manes.07G061300, Manes.07G061500, Manes.07G062400, Manes.07G068600, Manes.07G094600, Manes.07G095700, Manes.07G098800, Manes.07G100600, Manes.07G106100, Manes.07G110300, Manes.07G110600, Manes.07G128000, Manes.08G000700, Manes.08G010800,
Manes.08G014200, Manes.08G015500, Manes.08G015600, Manes.08G031100, Manes.08G038200, Manes.08G042900, Manes.08G045100, Manes.08G045300, Manes.08G053500, Manes.08G061300, Manes.08G061500, Manes.08G067900, Manes.08G068900, Manes.08G071000, Manes.08G077800, Manes.08G078600, Manes.08G078800, Manes.08G102300, Manes.08G129900, Manes.08G131700, Manes.08G151200, Manes.08G153400, Manes.08G153500, Manes.08G157000, Manes.08G163100,
Manes.08G171100, Manes.09G000100, Manes.09G002700, Manes.09G005900, Manes.09G010900, Manes.09G034400, Manes.09G041000, Manes.09G041100, Manes.09G041800, Manes.09G070300, Manes.09G075000, Manes.09G084300, Manes.09G090800, Manes.09G094700, Manes.09G096900, Manes.09G107400, Manes.09G109600, Manes.09G118900, Manes.09G119000, Manes.09G124700, Manes.09G128500, Manes.09G135700, Manes.09G136700, Manes.09G140200, Manes.09G163700,
Manes.09G172800, Manes.09G184100, Manes.09G185700, Manes.10G006400, Manes.10G009800, Manes.10G010900, Manes.10G018500, Manes.10G045500, Manes.10G046300, Manes.10G048800, Manes.10G057400, Manes.10G059100, Manes.10G060200, Manes.10G061100, Manes.10G061500, Manes.10G061600, Manes.10G064900, Manes.10G068000, Manes.10G068100, Manes.10G068700, Manes.10G083500, Manes.10G085700, Manes.10G087500, Manes.10G096300, Manes.10G112500,
Manes.10G112700, Manes.10G117000, Manes.10G135800, Manes.10G136200, Manes.10G136400, Manes.10G141100, Manes.10G141200, Manes.10G142700, Manes.10G150400, Manes.10G151800, Manes.10G152100, Manes.11G000800, Manes.11G000900, Manes.11G002900, Manes.11G005000, Manes.11G006100, Manes.11G009500, Manes.11G012100, Manes.11G018300, Manes.11G031800, Manes.11G035700, Manes.11G044400, Manes.11G044500, Manes.11G050000, Manes.11G052600,
Manes.11G057700, Manes.11G071700, Manes.11G072500, Manes.11G075900, Manes.11G079100, Manes.11G092000, Manes.11G098000, Manes.11G099500, Manes.11G107500, Manes.11G116600, Manes.11G133200, Manes.11G142200, Manes.11G149400, Manes.11G151000, Manes.11G152800, Manes.11G162200, Manes.12G011000, Manes.12G012800, Manes.12G016500, Manes.12G017300, Manes.12G017600, Manes.12G024000, Manes.12G034200, Manes.12G039700, Manes.12G048300,
Manes.12G048700, Manes.12G076900, Manes.12G112700, Manes.12G119000, Manes.12G119700, Manes.12G120700, Manes.12G121600, Manes.12G124000, Manes.12G129100, Manes.12G131700, Manes.12G132300, Manes.12G146100, Manes.12G152000, Manes.13G009300, Manes.13G010700, Manes.13G013200, Manes.13G013800, Manes.13G020600, Manes.13G023100, Manes.13G023500, Manes.13G023700, Manes.13G026300, Manes.13G028800, Manes.13G030600, Manes.13G036100,
Manes.13G036600, Manes.13G042000, Manes.13G045200, Manes.13G047100, Manes.13G048900, Manes.13G057100, Manes.13G061800, Manes.13G072200, Manes.13G091000, Manes.13G097400, Manes.13G102300, Manes.13G116600, Manes.13G119100, Manes.13G119400, Manes.13G134200, Manes.13G138400, Manes.13G155300, Manes.14G001100, Manes.14G001200, Manes.14G002400, Manes.14G006400, Manes.14G007700, Manes.14G010200, Manes.14G013400, Manes.14G014700,
Manes.14G028100, Manes.14G030000, Manes.14G039900, Manes.14G041200, Manes.14G046900, Manes.14G048700, Manes.14G049600, Manes.14G054700, Manes.14G057800, Manes.14G060400, Manes.14G063300, Manes.14G065300, Manes.14G074100, Manes.14G074900, Manes.14G088200, Manes.14G090300, Manes.14G093900, Manes.14G099000, Manes.14G101200, Manes.14G102400, Manes.14G106600, Manes.14G106800, Manes.14G109400, Manes.14G111900, Manes.14G112600,
Manes.14G114300, Manes.14G123900, Manes.14G124400, Manes.14G129200, Manes.14G136600, Manes.14G151300, Manes.14G155200, Manes.15G007100, Manes.15G008700, Manes.15G016700, Manes.15G020000, Manes.15G024000, Manes.15G029600, Manes.15G036000, Manes.15G037200, Manes.15G037400, Manes.15G038300, Manes.15G043200, Manes.15G044800, Manes.15G049000, Manes.15G050700, Manes.15G057700, Manes.15G060500, Manes.15G066100, Manes.15G071700,
Manes.15G076000, Manes.15G083000, Manes.15G083700, Manes.15G093300, Manes.15G104800, Manes.15G116400, Manes.15G120100, Manes.15G122600, Manes.15G127100, Manes.15G128800, Manes.15G135900, Manes.15G141400, Manes.15G158900, Manes.15G174300, Manes.15G179600, Manes.15G181100, Manes.15G183200, Manes.15G191400, Manes.15G191900, Manes.16G001400, Manes.16G005600, Manes.16G005700, Manes.16G006700, Manes.16G049200, Manes.16G052300,
Manes.16G057100, Manes.16G059500, Manes.16G065300, Manes.16G066100, Manes.16G072000, Manes.16G073100, Manes.16G074700, Manes.16G123900, Manes.16G129600, Manes.16G129700, Manes.16G131100, Manes.16G135200, Manes.17G002100, Manes.17G004200, Manes.17G007400, Manes.17G023200, Manes.17G028200, Manes.17G028800, Manes.17G047600, Manes.17G052600, Manes.17G060100, Manes.17G062800, Manes.17G078700, Manes.17G081500, Manes.17G086000,
Manes.17G093000, Manes.17G093400, Manes.17G093700, Manes.17G094400, Manes.17G107000, Manes.17G112400, Manes.17G121800, Manes.18G003100, Manes.18G003200, Manes.18G007900, Manes.18G008000, Manes.18G013300, Manes.18G013400, Manes.18G016200, Manes.18G018200, Manes.18G020300, Manes.18G030000, Manes.18G036400, Manes.18G038700, Manes.18G042500, Manes.18G044100, Manes.18G044500, Manes.18G045300, Manes.18G060000, Manes.18G084300,
Manes.18G093800, Manes.18G097200, Manes.18G108400, Manes.18G110500, Manes.18G112200, Manes.18G115100, Manes.18G116500, Manes.18G120400, Manes.18G128200, Manes.18G128300, Manes.18G128400, Manes.18G128600, Manes.18G128700, Manes.18G128800, Manes.18G128900, Manes.18G129100, Manes.18G129200, Manes.18G129500, Manes.18G129600, Manes.18G129800, Manes.18G130000, Manes.18G130100, Manes.18G130200, Manes.18G130600, Manes.18G130700,
Manes.18G130800, Manes.18G131000, Manes.18G131500, Manes.18G131600, Manes.18G132200, Manes.18G132300, Manes.18G132500, Manes.18G132800, Manes.18G132900, Manes.18G133100, Manes.18G133200, Manes.18G133800, Manes.18G133900, Manes.18G134100, Manes.18G134600, Manes.18G134800, Manes.18G134900, Manes.18G135000, Manes.18G135200, Manes.18G135400, Manes.18G135500, Manes.18G135600, Manes.18G135800, Manes.18G135900, Manes.18G136000,
Manes.18G136100, Manes.18G139800, Manes.18G143200, Manes.18G144700, Manes.18G145000, Manes.18G145900, Manes.S002700, Manes.S006700, Manes.S012500, Manes.S015700, Manes.S023300, Manes.S034600, Manes.S035700, Manes.S044800, Manes.S046800, Manes.S050800, Manes.S060000, Manes.S078900, Manes.S081000, Manes.S081300, Manes.S081400, Manes.S081500, Manes.S081800, Manes.S082000, Manes.S082100,
Manes.S082900, Manes.S083000, Manes.S090000, Manes.S091700, Manes.S094600, Manes.S100700, Manes.S101000, Manes.S102300, Manes.S104000, Manes.S106900, Manes.S107100, Manes.S107400, Manes.S108200, Manes.S110600, Manes.S111200
